Hydrogen sulfide biosynthesis in Pseudomonas chlororaphis

Class: Sulfur metabolism. Proteins placed by automatic annotation (unreviewed entries).

Sub-pathway: sulfite from sulfate
Step 1 of 3: sulfate adenylyltransferase (EC 2.7.7.4). Genes: cysD (VM99_19835, A0A0G3GG75)
  sulfate + ATP + H(+) = adenosine 5'-phosphosulfate + diphosphate [RHEA:18133]
Step 1 of 3: sulfate adenylyltransferase (EC 2.7.7.4); adenylyl-sulfate kinase (EC 2.7.1.25). Genes: cysC (VM99_19825, A0A0G3GGG6)
  sulfate + ATP + H(+) = adenosine 5'-phosphosulfate + diphosphate [RHEA:18133]
  adenosine 5'-phosphosulfate + ATP = 3'-phosphoadenylyl sulfate + ADP + H(+) [RHEA:24152]
Step 2 of 3: adenylyl-sulfate kinase (EC 2.7.1.25). Genes: cysC (VM99_05530, A0A0G3G8I7)
  adenosine 5'-phosphosulfate + ATP = 3'-phosphoadenylyl sulfate + ADP + H(+) [RHEA:24152]
